# Glyoxylate and dicarboxylate metabolism - Typha angustifolia (narrow-leaf cattail)
KEGG pathway tang00630
Organism: Typha angustifolia (narrow-leaf cattail) (Eukaryotes > Plants > Monocots > Cattail family)
Genes are placed on KEGG's reference pathway by orthology. The organism may not use every step.
Only part of this genome's gene assignments is listed here.
Class: Metabolism > Carbohydrate metabolism

## Reactions
- Glyoxylate + L-Glutamate => 2-Oxoglutarate + Glycine. Glycine + 2-Oxoglutarate <=> Glyoxylate + L-Glutamate (R00372, EC 2.6.1.4, 2.6.1.44). Catalysed by alanine-glyoxylate transaminase / (R)-3-amino-2-methylpropionate-pyruvate transaminase: 140776125, 140776340; alanine-glyoxylate transaminase / serine-glyoxylate transaminase / serine-pyruvate transaminase: 140776076, 140777673; glutamate--glyoxylate aminotransferase: 140762419.
- Glyoxylate => Glycine. L-Alanine + Glyoxylate <=> Pyruvate + Glycine (R00369, EC 2.6.1.44). Catalysed by alanine-glyoxylate transaminase / (R)-3-amino-2-methylpropionate-pyruvate transaminase: 140776125, 140776340; alanine-glyoxylate transaminase / serine-glyoxylate transaminase / serine-pyruvate transaminase: 140776076, 140777673; glutamate--glyoxylate aminotransferase: 140762419.
- L-Serine + Glyoxylate <=> Hydroxypyruvate + Glycine (R00588, EC 2.6.1.45). Catalysed by alanine-glyoxylate transaminase / serine-glyoxylate transaminase / serine-pyruvate transaminase: 140776076, 140777673.
- D-Glycerate => 3-Phospho-D-glycerate. ATP + D-Glycerate <=> ADP + 3-Phospho-D-glycerate (R01514, EC 2.7.1.31). Catalysed by D-glycerate 3-kinase: 140765915.
- Glycine => Ammonia. Glycine + Tetrahydrofolate + NAD+ <=> 5,10-Methylenetetrahydrofolate + Ammonia + CO2 + NADH + H+ (R01221, EC 1.4.1.27). Catalysed by dihydrolipoyl dehydrogenase: 140761009; glycine cleavage system T protein (aminomethyltransferase): 140771918.
- Isocitrate => Glyoxylate. Isocitrate <=> Succinate + Glyoxylate (R00479, EC 4.1.3.1). Catalysed by isocitrate/methylisocitrate lyase: 140759255.
- (S)-Malate <=> Glyoxylate. (S)-Malate + CoA <=> Acetyl-CoA + H2O + Glyoxylate (R00472, EC 2.3.3.9). Catalysed by malate synthase: 140764076.
- Formate <=> CO2. Formate + NAD+ <=> H+ + CO2 + NADH (R00519, EC 1.17.1.9). Catalysed by formate dehydrogenase: 140779612.
- Oxalate => Oxalyl-CoA. ATP + Oxalate + CoA <=> AMP + Diphosphate + Oxalyl-CoA (R01558, EC 6.2.1.8). Catalysed by oxalate---CoA ligase: 140771051.
- L-Glutamine + 2-Oxoglutarate => L-Glutamate. 2 L-Glutamate + 2 Oxidized ferredoxin <=> L-Glutamine + 2-Oxoglutarate + 2 Reduced ferredoxin + 2 H+ (R00021, EC 1.4.7.1). Catalysed by glutamate synthase (ferredoxin): 140775561.
- Acetate => Acetyl-CoA. ATP + Acetate + CoA <=> AMP + Diphosphate + Acetyl-CoA (R00235, EC 6.2.1.1). Catalysed by acetate/butyrate---CoA ligase: 140765187.
- N-Formylderivatives => Formate. Formamide + H2O <=> Formate + Ammonia (R00524, EC 3.5.1.49). Catalysed by formamidase: 140759548.

## Modules complete in this genome
- Glyoxylate cycle (M00012)
